Pathway: Folate biosynthesis - Eremothecium cymbalariae
KEGG pathway erc00790
Organism: Eremothecium cymbalariae (Eukaryotes > Fungi > Ascomycetes > Saccharomycetes)
The steps and any description are KEGG's general ones. This genome's genes are matched to them by orthology.
Only part of this genome's gene assignments is listed here.
Class: Metabolism > Metabolism of cofactors and vitamins

Tetrahydrofolate biosynthesis, GTP => THF (module M00126, partly present):
1. GTP => Formamidopyrimidine nucleoside triphosphate. GTP + H2O <=> Formamidopyrimidine nucleoside triphosphate (R00428, EC 3.5.4.16). Catalysed by GTP cyclohydrolase IA: Ecym_4772.
2. Formamidopyrimidine nucleoside triphosphate => 2,5-Diaminopyrimidine nucleoside triphosphate. Formamidopyrimidine nucleoside triphosphate + H2O <=> 2,5-Diaminopyrimidine nucleoside triphosphate + Formate (R05046, EC 3.5.4.16). Catalysed by GTP cyclohydrolase IA: Ecym_4772.
3. 2,5-Diaminopyrimidine nucleoside triphosphate <=> 2,5-Diamino-6-(5'-triphosphoryl-3',4'-trihydroxy-2'-oxopentyl)-amino-4-oxopyrimidine (R05048, EC 3.5.4.16). Catalysed by GTP cyclohydrolase IA: Ecym_4772.
4. 2,5-Diamino-6-(5'-triphosphoryl-3',4'-trihydroxy-2'-oxopentyl)-amino-4-oxopyrimidine => 7,8-Dihydroneopterin 3'-triphosphate. 7,8-Dihydroneopterin 3'-triphosphate + H2O <=> 2,5-Diamino-6-(5'-triphosphoryl-3',4'-trihydroxy-2'-oxopentyl)-amino-4-oxopyrimidine (R04639, EC 3.5.4.16). Catalysed by GTP cyclohydrolase IA: Ecym_4772.
5. 7,8-Dihydroneopterin 3'-triphosphate => Dihydroneopterin phosphate. Reaction R04638.
6. Dihydroneopterin phosphate => 7,8-Dihydroneopterin. Reaction R04621.
* Alternative to steps 5-6: 7,8-Dihydroneopterin 3'-triphosphate => 7,8-Dihydroneopterin. 7,8-Dihydroneopterin 3'-triphosphate + 3 H2O <=> 7,8-Dihydroneopterin + 3 Orthophosphate (R04620, EC 3.1.3.1). Catalysed by alkaline phosphatase: Ecym_2551.
7. 7,8-Dihydroneopterin => 6-(Hydroxymethyl)-7,8-dihydropterin. 7,8-Dihydroneopterin <=> Glycolaldehyde + 6-(Hydroxymethyl)-7,8-dihydropterin (R03504, EC 4.1.2.25). Catalysed by dihydroneopterin aldolase / 2-amino-4-hydroxy-6-hydroxymethyldihydropteridine diphosphokinase / dihydropteroate synthase: Ecym_1119.
8. 6-(Hydroxymethyl)-7,8-dihydropterin => 6-Hydroxymethyl-7,8-dihydropterin diphosphate. ATP + 6-(Hydroxymethyl)-7,8-dihydropterin <=> AMP + 6-Hydroxymethyl-7,8-dihydropterin diphosphate (R03503, EC 2.7.6.3). Catalysed by dihydroneopterin aldolase / 2-amino-4-hydroxy-6-hydroxymethyldihydropteridine diphosphokinase / dihydropteroate synthase: Ecym_1119.
9. From the product of step 7: 6-(Hydroxymethyl)-7,8-dihydropterin => Dihydropteroate. 6-(Hydroxymethyl)-7,8-dihydropterin + 4-Aminobenzoate <=> Dihydropteroate + H2O (R03066, EC 2.5.1.15). Catalysed by dihydroneopterin aldolase / 2-amino-4-hydroxy-6-hydroxymethyldihydropteridine diphosphokinase / dihydropteroate synthase: Ecym_1119.
10. From the product of step 8: 6-Hydroxymethyl-7,8-dihydropterin diphosphate => Dihydropteroate. 6-Hydroxymethyl-7,8-dihydropterin diphosphate + 4-Aminobenzoate <=> Diphosphate + Dihydropteroate (R03067, EC 2.5.1.15). Catalysed by dihydroneopterin aldolase / 2-amino-4-hydroxy-6-hydroxymethyldihydropteridine diphosphokinase / dihydropteroate synthase: Ecym_1119.
11. Dihydropteroate => Dihydrofolate. ATP + Dihydropteroate + L-Glutamate <=> ADP + Orthophosphate + Dihydrofolate (R02237, EC 6.3.2.12, 6.3.2.17). Catalysed by folylpolyglutamate synthase: Ecym_2404; dihydrofolate synthase: Ecym_6102.
12. Dihydrofolate <=> Tetrahydrofolate. Tetrahydrofolate + NAD+ <=> Dihydrofolate + NADH + H+ (R00936, EC 1.5.1.3). Catalysed by dihydrofolate reductase: Ecym_2414. Alternatively: Tetrahydrofolate + NADP+ <=> Dihydrofolate + NADPH + H+ (R00939, EC 1.5.1.3). Catalysed by dihydrofolate reductase: Ecym_2414.

Further reactions:
* GTP => 2,5-Diamino-6-(5-phospho-D-ribosylamino)pyrimidin-4(3H)-one. GTP + 4 H2O <=> Formate + 2,5-Diamino-6-(5-phospho-D-ribosylamino)pyrimidin-4(3H)-one + 2 Orthophosphate (R00425, EC 3.5.4.25). Catalysed by GTP cyclohydrolase II: Ecym_7445.
* Dihydrofolate <=> Folate. Dihydrofolate + NAD+ <=> Folate + NADH + H+ (R02235, EC 1.5.1.3). Catalysed by dihydrofolate reductase: Ecym_2414.
* Folate => Tetrahydrofolate. Tetrahydrofolate + 2 NAD+ <=> Folate + 2 NADH + 2 H+ (R00937, EC 1.5.1.3). Catalysed by dihydrofolate reductase: Ecym_2414.
* Tetrahydrofolate <=> THF-L-glutamate. ATP + Tetrahydrofolate + L-Glutamate <=> ADP + Orthophosphate + THF-L-glutamate (R00942, EC 6.3.2.17). Catalysed by folylpolyglutamate synthase: Ecym_2404.
* Folate => Tetrahydrofolate. Tetrahydrofolate + 2 NADP+ <=> Folate + 2 NADPH + 2 H+ (R00940, EC 1.5.1.3). Catalysed by dihydrofolate reductase: Ecym_2414.
* Dihydrofolate <=> Folate. Dihydrofolate + NADP+ <=> Folate + NADPH + H+ (R02236, EC 1.5.1.3). Catalysed by dihydrofolate reductase: Ecym_2414.
* 4a-Hydroxytetrahydrobiopterin => Dihydrobiopterin. 4a-Hydroxytetrahydrobiopterin <=> Dihydrobiopterin + H2O (R04734, EC 4.2.1.96). Catalysed by 4a-hydroxytetrahydrobiopterin dehydratase: Ecym_4592.
* 7,8-Dihydrobiopterin => Tetrahydrobiopterin. Tetrahydrobiopterin + NADP+ <=> 7,8-Dihydrobiopterin + NADPH + H+ (R11765, EC 1.5.1.3). Catalysed by dihydrofolate reductase: Ecym_2414.
* Chorismate => 4-Amino-4-deoxychorismate. Chorismate + L-Glutamine <=> 4-Amino-4-deoxychorismate + L-Glutamate (R01716, EC 2.6.1.85). Catalysed by para-aminobenzoate synthetase: Ecym_2502.
* 4-Amino-4-deoxychorismate => 4-Aminobenzoate. 4-Amino-4-deoxychorismate <=> 4-Aminobenzoate + Pyruvate (R05553, EC 4.1.3.38). Catalysed by 4-amino-4-deoxychorismate lyase: Ecym_4714, Ecym_4778.
* THF-polyglutamate <=> THF-polyglutamate. ATP + THF-polyglutamate(n) + L-Glutamate <=> ADP + Orthophosphate + THF-polyglutamate(n+1) (R04241, EC 6.3.2.17). Catalysed by folylpolyglutamate synthase: Ecym_2404.
